MapMan bin: Secondary metabolism > betaines
Species: Cucumis sativus
Database: MapMan bin assignment (MapMan store resource 536)
Identifier: 9.3
Parent bin: Secondary metabolism
Child terms with annotated genes: Secondary metabolism > betaines > glycinebetaine biosynthesis (2)

Secondary metabolism > betaines > glycinebetaine biosynthesis (2):
csav3_1g001830, csav3_1g043980
